Organism: Paenarthrobacter aurescens. Proteins placed by automatic annotation (unreviewed entries).

Sub-pathway: L-threonine from L-aspartate
Step 1 of 5: aspartate kinase (EC 2.7.2.4). Genes: AAU01_17630 (A0A4Y3NIU1)
  L-aspartate + ATP = 4-phospho-L-aspartate + ADP [RHEA:23776]
Step 2 of 5: aspartate-semialdehyde dehydrogenase (EC 1.2.1.11). Genes: asd (AAU01_07160, A0A4Y3NG10)
  L-aspartate 4-semialdehyde + phosphate + NADP(+) = 4-phospho-L-aspartate + NADPH + H(+) [RHEA:24284]
Step 3 of 5: homoserine dehydrogenase (EC 1.1.1.3). Genes: thrA (AAU01_09760, A0A4Y3NGQ0), AAU01_11660 (A0A4Y3NH56)
  L-homoserine + NAD(+) = L-aspartate 4-semialdehyde + NADH + H(+) [RHEA:15757]
  L-homoserine + NADP(+) = L-aspartate 4-semialdehyde + NADPH + H(+) [RHEA:15761]
Step 4 of 5: homoserine kinase (EC 2.7.1.39). Genes: thrB (AAU01_11680, A0A4Y3NAW0)
  L-homoserine + ATP = O-phospho-L-homoserine + ADP + H(+) [RHEA:13985]
Step 5 of 5: threonine synthase (EC 4.2.3.1). Genes: AAU01_11670 (A0A4Y3N9S2)
  O-phospho-L-homoserine + H2O = L-threonine + phosphate [RHEA:10840]

Pathway: L-threonine biosynthesis (amino-acid biosynthesis) in Paenarthrobacter aurescens.
